tyrosinemia type I pathway
Sus scrofa, Rat Genome Database Pathway Ontology annotations

Type I tyrosinemia results from defects in the fumarylacetoacetate hydrolase (FAH) enzyme that catalyzes the last step in the tyrosine degradation pathway.

Identifier: PW:0001608
Synonyms: hepatorenal tyrosinemia pathway; tyrosinemia type I disease pathway
Parent terms: is a tyrosinemia pathway
Evidence codes: ISO sequence orthology

Genes annotated directly: ISO from SMPDB (17):
- ALDH3A1 (aldehyde dehydrogenase 3 family member A1)
- AOC1 (amine oxidase copper containing 1)
- COMT (catechol-O-methyltransferase)
- DBH (dopamine beta-hydroxylase)
- DCT (dopachrome tautomerase)
- DDC (dopa decarboxylase)
- FAH (fumarylacetoacetate hydrolase)
- GOT1 (glutamic-oxaloacetic transaminase 1)
- GSTZ1 (glutathione S-transferase zeta 1)
- HAAO (3-hydroxyanthranilate 3,4-dioxygenase)
- HGD (homogentisate 1,2-dioxygenase)
- HPD (4-hydroxyphenylpyruvate dioxygenase)
- MAOA (monoamine oxidase A)
- MIF (macrophage migration inhibitory factor)
- PNMT (phenylethanolamine N-methyltransferase)
- TAT (tyrosine aminotransferase)
- TYR (tyrosinase)
